Gut microbiome atlas model msp_0561: Methane metabolism
Organism: unclassified Lachnospiraceae (metagenomic species pangenome msp_0561)
5 reactions.
The model file names no subsystems; reactions are grouped by the subsystem or pathway that their identifiers have in BiGG, VMH, KEGG or MetaCyc, so a group may be only a fragment of its pathway.

reaction | equation | compartment | EC | gene rule | PMID
Formate:NADP+ oxidoreductase | NADP + Formate => NADPH + CO2 | cytosol | 1.2.1.43 | - | -
Hydrogen:(acceptor) oxidoreductase | Coenzyme F420 + H2 => Reduced coenzyme F420 | cytosol | 1.12.98.1 | - | -
ATP:D-fructose-6-phosphate 1-phosphotransferase | ATP + D-fructose-6-phosphate => ADP + D-fructose-1,6-bisphosphate | cytosol | 2.7.1.11 | - | -
D-Fructose-1,6-bisphosphate 1-phosphohydrolase | H2O + D-fructose-1,6-bisphosphate => Phosphate + H+ + D-fructose-6-phosphate | cytosol | 3.1.3.11 | - | -
D-Fructose-1,6-bisphosphate D-glyceraldehyde-3-phosphate-lyase | D-fructose-1,6-bisphosphate <=> Glycerone-phosphate + Glyceraldehyde3-phosphate | cytosol | 4.1.2.13 | - | -